Folate biosynthesis - Neisseria cinerea
KEGG pathway ncz00790
Organism: Neisseria cinerea (Prokaryotes > Bacteria > Betaproteobacteria > Neisseria)
Projected from a reference pathway through KEGG orthologs, so not all of it need apply to this organism.
Class: Metabolism > Metabolism of cofactors and vitamins

Tetrahydrofolate biosynthesis, GTP => THF (module M00126, complete in this genome)
1. GTP => Formamidopyrimidine nucleoside triphosphate. GTP + H2O <=> Formamidopyrimidine nucleoside triphosphate (R00428, EC 3.5.4.16). Catalysed by GTP cyclohydrolase IB: folE2 (NCTC10294_00449).
2. Formamidopyrimidine nucleoside triphosphate => 2,5-Diaminopyrimidine nucleoside triphosphate. Formamidopyrimidine nucleoside triphosphate + H2O <=> 2,5-Diaminopyrimidine nucleoside triphosphate + Formate (R05046, EC 3.5.4.16). Catalysed by GTP cyclohydrolase IB: folE2.
3. 2,5-Diaminopyrimidine nucleoside triphosphate <=> 2,5-Diamino-6-(5'-triphosphoryl-3',4'-trihydroxy-2'-oxopentyl)-amino-4-oxopyrimidine (R05048, EC 3.5.4.16). Catalysed by GTP cyclohydrolase IB: folE2.
4. 2,5-Diamino-6-(5'-triphosphoryl-3',4'-trihydroxy-2'-oxopentyl)-amino-4-oxopyrimidine => 7,8-Dihydroneopterin 3'-triphosphate. 7,8-Dihydroneopterin 3'-triphosphate + H2O <=> 2,5-Diamino-6-(5'-triphosphoryl-3',4'-trihydroxy-2'-oxopentyl)-amino-4-oxopyrimidine (R04639, EC 3.5.4.16). Catalysed by GTP cyclohydrolase IB: folE2.
5. 7,8-Dihydroneopterin 3'-triphosphate => Dihydroneopterin phosphate. 7,8-Dihydroneopterin 3'-triphosphate + H2O <=> Dihydroneopterin phosphate + Diphosphate (R04638, EC 3.6.1.67). Catalysed by dihydroneopterin triphosphate diphosphatase: ntpA (NCTC10294_00289).
6. Dihydroneopterin phosphate => 7,8-Dihydroneopterin. Reaction R04621. No gene is listed for this step.
7. 7,8-Dihydroneopterin => 6-(Hydroxymethyl)-7,8-dihydropterin. 7,8-Dihydroneopterin <=> Glycolaldehyde + 6-(Hydroxymethyl)-7,8-dihydropterin (R03504, EC 4.1.2.25). Catalysed by 7,8-dihydroneopterin aldolase/epimerase/oxygenase: folB (NCTC10294_00779).
8. 6-(Hydroxymethyl)-7,8-dihydropterin => 6-Hydroxymethyl-7,8-dihydropterin diphosphate. ATP + 6-(Hydroxymethyl)-7,8-dihydropterin <=> AMP + 6-Hydroxymethyl-7,8-dihydropterin diphosphate (R03503, EC 2.7.6.3). Catalysed by 2-amino-4-hydroxy-6-hydroxymethyldihydropteridine diphosphokinase: folK (NCTC10294_00387).
9. From the product of step 7: 6-(Hydroxymethyl)-7,8-dihydropterin => Dihydropteroate. 6-(Hydroxymethyl)-7,8-dihydropterin + 4-Aminobenzoate <=> Dihydropteroate + H2O (R03066, EC 2.5.1.15). Catalysed by dihydropteroate synthase: dhpS (NCTC10294_01154).
10. From the product of step 8: 6-Hydroxymethyl-7,8-dihydropterin diphosphate => Dihydropteroate. 6-Hydroxymethyl-7,8-dihydropterin diphosphate + 4-Aminobenzoate <=> Diphosphate + Dihydropteroate (R03067, EC 2.5.1.15). Catalysed by dihydropteroate synthase: dhpS.
11. Dihydropteroate => Dihydrofolate. ATP + Dihydropteroate + L-Glutamate <=> ADP + Orthophosphate + Dihydrofolate (R02237, EC 6.3.2.12, 6.3.2.17). Catalysed by dihydrofolate synthase / folylpolyglutamate synthase: folC (NCTC10294_00333).
12. Dihydrofolate <=> Tetrahydrofolate. Tetrahydrofolate + NAD+ <=> Dihydrofolate + NADH + H+ (R00936, EC 1.5.1.3). Catalysed by dihydrofolate reductase: folA (NCTC10294_01332). Alternatively: Tetrahydrofolate + NADP+ <=> Dihydrofolate + NADPH + H+ (R00939, EC 1.5.1.3). Catalysed by dihydrofolate reductase: folA.

PreQ1 biosynthesis, GTP => 7-Aminomethyl-7-deazaguanine (module M00988, complete in this genome)
1. GTP => Formamidopyrimidine nucleoside triphosphate. Reaction R00428 (folE2), as in step 1 of module M00126.
2. Formamidopyrimidine nucleoside triphosphate => 2,5-Diaminopyrimidine nucleoside triphosphate. Reaction R05046 (folE2), as in step 2 of module M00126.
3. 2,5-Diaminopyrimidine nucleoside triphosphate => 2,5-Diamino-6-(5'-triphosphoryl-3',4'-trihydroxy-2'-oxopentyl)-amino-4-oxopyrimidine. Reaction R05048 (folE2), as in step 3 of module M00126.
4. 2,5-Diamino-6-(5'-triphosphoryl-3',4'-trihydroxy-2'-oxopentyl)-amino-4-oxopyrimidine => 7,8-Dihydroneopterin 3'-triphosphate. Reaction R04639 (folE2), as in step 4 of module M00126.
5. 7,8-Dihydroneopterin 3'-triphosphate => 6-Carboxy-5,6,7,8-tetrahydropterin. 7,8-Dihydroneopterin 3'-triphosphate + H2O <=> 6-Carboxy-5,6,7,8-tetrahydropterin + Acetaldehyde + Triphosphate (R09959, EC 4.1.2.50). Catalysed by 6-pyruvoyltetrahydropterin/6-carboxytetrahydropterin synthase: NCTC10294_00176.
6. 6-Carboxy-5,6,7,8-tetrahydropterin => 7-Carboxy-7-carbaguanine. 6-Carboxy-5,6,7,8-tetrahydropterin <=> 7-Carboxy-7-carbaguanine + Ammonia (R10002, EC 4.3.99.3). Catalysed by 7-carboxy-7-deazaguanine synthase: queE (NCTC10294_00178).
7. 7-Carboxy-7-carbaguanine => 7-Cyano-7-carbaguanine. 2 ATP + Ammonia + 7-Carboxy-7-carbaguanine <=> 2 AMP + 2 Diphosphate + 7-Cyano-7-carbaguanine (R09978, EC 6.3.4.20). Catalysed by 7-cyano-7-deazaguanine synthase: queC (NCTC10294_00174).
8. 7-Cyano-7-carbaguanine => 7-Aminomethyl-7-carbaguanine. 7-Aminomethyl-7-carbaguanine + 2 NADP+ <=> 7-Cyano-7-carbaguanine + 2 NADPH + 2 H+ (R07605, EC 1.7.1.13). Catalysed by 7-cyano-7-deazaguanine reductase: queF (NCTC10294_00030).

Further reactions
GTP => 2,5-Diamino-6-(5-phospho-D-ribosylamino)pyrimidin-4(3H)-one. GTP + 4 H2O <=> Formate + 2,5-Diamino-6-(5-phospho-D-ribosylamino)pyrimidin-4(3H)-one + 2 Orthophosphate (R00425, EC 3.5.4.25). Catalysed by GTP cyclohydrolase II: ribA (NCTC10294_00687); 3,4-dihydroxy 2-butanone 4-phosphate synthase / GTP cyclohydrolase II: ribB (NCTC10294_00686).
7,8-Dihydroneopterin 3'-triphosphate => 6-Pyruvoyltetrahydropterin. 7,8-Dihydroneopterin 3'-triphosphate <=> 6-Pyruvoyltetrahydropterin + Triphosphate (R04286, EC 4.2.3.12). Catalysed by 6-pyruvoyltetrahydropterin/6-carboxytetrahydropterin synthase: NCTC10294_00176.
7,8-Dihydroneopterin => 7,8-Dihydroxanthopterin. 7,8-Dihydroneopterin + Oxygen <=> 7,8-Dihydroxanthopterin + Formate + Glycolaldehyde (R11037, EC 1.13.11.81). Catalysed by 7,8-dihydroneopterin aldolase/epimerase/oxygenase: folB.
7,8-Dihydroneopterin <=> 7,8-Dihydromonapterin (R11073, EC 5.1.99.8). Catalysed by 7,8-dihydroneopterin aldolase/epimerase/oxygenase: folB.
Dihydrofolate <=> Folate. Dihydrofolate + NAD+ <=> Folate + NADH + H+ (R02235, EC 1.5.1.3). Catalysed by dihydrofolate reductase: folA.
Folate => Tetrahydrofolate. Tetrahydrofolate + 2 NAD+ <=> Folate + 2 NADH + 2 H+ (R00937, EC 1.5.1.3). Catalysed by dihydrofolate reductase: folA.
Tetrahydrofolate <=> THF-L-glutamate. ATP + Tetrahydrofolate + L-Glutamate <=> ADP + Orthophosphate + THF-L-glutamate (R00942, EC 6.3.2.17). Catalysed by dihydrofolate synthase / folylpolyglutamate synthase: folC.
Folate => Tetrahydrofolate. Tetrahydrofolate + 2 NADP+ <=> Folate + 2 NADPH + 2 H+ (R00940, EC 1.5.1.3). Catalysed by dihydrofolate reductase: folA.
Dihydrofolate <=> Folate. Dihydrofolate + NADP+ <=> Folate + NADPH + H+ (R02236, EC 1.5.1.3). Catalysed by dihydrofolate reductase: folA.
7,8-Dihydrobiopterin => Tetrahydrobiopterin. Tetrahydrobiopterin + NADP+ <=> 7,8-Dihydrobiopterin + NADPH + H+ (R11765, EC 1.5.1.3). Catalysed by dihydrofolate reductase: folA.
Molybdoenzyme molybdenum cofactor => Guanylyl molybdenum cofactor. Molybdoenzyme molybdenum cofactor + GTP <=> Guanylyl molybdenum cofactor + Diphosphate (R11581, EC 2.7.7.77). Catalysed by molybdenum cofactor guanylyltransferase: mobA (NCTC10294_00694).
Chorismate => 4-Amino-4-deoxychorismate. Chorismate + L-Glutamine <=> 4-Amino-4-deoxychorismate + L-Glutamate (R01716, EC 2.6.1.85). Catalysed by para-aminobenzoate synthetase / 4-amino-4-deoxychorismate lyase: pabB (NCTC10294_01743).
4-Amino-4-deoxychorismate => 4-Aminobenzoate. 4-Amino-4-deoxychorismate <=> 4-Aminobenzoate + Pyruvate (R05553, EC 4.1.3.38). Catalysed by para-aminobenzoate synthetase / 4-amino-4-deoxychorismate lyase: pabB.
THF-polyglutamate <=> THF-polyglutamate. ATP + THF-polyglutamate(n) + L-Glutamate <=> ADP + Orthophosphate + THF-polyglutamate(n+1) (R04241, EC 6.3.2.17). Catalysed by dihydrofolate synthase / folylpolyglutamate synthase: folC.

Modules complete in this genome
Tetrahydrofolate biosynthesis, GTP => THF (M00126)
PreQ1 biosynthesis, GTP => 7-Aminomethyl-7-deazaguanine (M00988)
